Organism: Actinomadura latina. Proteins placed by automatic annotation (unreviewed entries).

Sub-pathway: L-homoserine from L-aspartate
Step 1 of 3: aspartate kinase (EC 2.7.2.4). Genes: HGB48_04940 (A0A846YY58)
  L-aspartate + ATP = 4-phospho-L-aspartate + ADP [RHEA:23776]
Step 2 of 3: aspartate-semialdehyde dehydrogenase (EC 1.2.1.11). Genes: asd (HGB48_00325, A0A846YN76), HGB48_04945 (A0A846YTM6)
  L-aspartate 4-semialdehyde + phosphate + NADP(+) = 4-phospho-L-aspartate + NADPH + H(+) [RHEA:24284]
Step 3 of 3: homoserine dehydrogenase (EC 1.1.1.3). Genes: HGB48_34385 (A0A846Z8P0)
  L-homoserine + NAD(+) = L-aspartate 4-semialdehyde + NADH + H(+) [RHEA:15757]
  L-homoserine + NADP(+) = L-aspartate 4-semialdehyde + NADPH + H(+) [RHEA:15761]

Sub-pathway: L-methionine from L-homocysteine (MetE route)
Step 1 of 1: 5-methyltetrahydropteroyltriglutamate--homocysteine S-methyltransferase (EC 2.1.1.14). Genes: metE (HGB48_07010, A0A846YZE0)
  5-methyltetrahydropteroyltri-L-glutamate + L-homocysteine = tetrahydropteroyltri-L-glutamate + L-methionine [RHEA:21196]

Sub-pathway: L-methionine from L-homocysteine (MetH route)
Step 1 of 1: methionine synthase (EC 2.1.1.13). Genes: metH (HGB48_03870, A0A846YW40)
  (6S)-5-methyl-5,6,7,8-tetrahydrofolate + L-homocysteine = (6S)-5,6,7,8-tetrahydrofolate + L-methionine [RHEA:11172]

Sub-pathway: O-acetyl-L-homoserine from L-homoserine
Step 1 of 1: homoserine O-acetyltransferase (EC 2.3.1.31). Genes: metXA (HGB48_12110, A0A846Z0A9)
  L-homoserine + acetyl-CoA = O-acetyl-L-homoserine + CoA [RHEA:13701]

Pathway: L-methionine biosynthesis via de novo pathway (amino-acid biosynthesis) in Actinomadura latina.
